Organism: Setaria italica
Source: MapMan bin assignment (PLAZA 5.0)

Genes assigned to this bin (1):
- Seita.1G334800

MapMan bin: External stimuli response > light > red/far red light > substrate adaptor module of CUL4-DDB1 ubiquitin ligase complex > component COP1
Identifier: 26.1.1.3.1
Parent bin: External stimuli response > light > red/far red light > substrate adaptor module of CUL4-DDB1 ubiquitin ligase complex
